Clusters of the STRING functional association network
Organism: Bacillus halotolerans
Each line gives the genes, then the name.

AU385_01565, AU385_01570, AU385_01575, AU385_01700, AU385_01705 -> Ligand-gated channel activity, and ABC-type amino acid transporter activity
AU385_10195, AU385_19895, AU385_19900, AU385_19905, AU385_19910 -> Response to zinc ion, and Zinc-uptake complex component A periplasmic
AU385_10175, AU385_10180, AU385_10185, AU385_10190, AU385_10200, AU385_10205, AU385_10210, AU385_10215, AU385_11045, AU385_11050, AU385_11055, AU385_11060, AU385_11080, AU385_11085, AU385_11090, AU385_11095, AU385_11100 -> Peptide transport, and Cell wall macromolecule catabolic process
AU385_10175, AU385_11045, AU385_11050, AU385_11055, AU385_11060, AU385_11080, AU385_11085, AU385_11090, AU385_11095, AU385_11100 -> Peptide transport
AU385_11080, AU385_11085, AU385_11090, AU385_11095, AU385_11100 -> Oligopeptide/dipeptide transporter, C-terminal region, and Nickel cation transmembrane transporter activity
AU385_10180, AU385_10185, AU385_10190, AU385_10200, AU385_10205, AU385_10210, AU385_10215 -> Cell wall macromolecule catabolic process, and Nickel cation transmembrane transporter activity
AU385_04090, AU385_12365, ssuD, AU385_12375, AU385_12380, ssuB, AU385_15925, pstC, pstA, pstB, pstB-2, AU385_19965, AU385_19970, AU385_19975 -> Phosphate ion transport, and Sulfur metabolism
ssuD, AU385_12375, AU385_12380, ssuB, AU385_19965, AU385_19970, AU385_19975 -> Sulfur metabolism, and Thiamine diphosphate metabolic process
AU385_15925, pstC, pstA, pstB, pstB-2 -> Phosphate transport, and Phosphate ion binding
AU385_01895, AU385_01900, AU385_01905, AU385_06380, AU385_06385, AU385_06390, AU385_06395, AU385_06405, AU385_06410, AU385_06415, AU385_06420 -> Glycine betaine transport, and Substrate binding domain of ABC-type glycine betaine transport system
AU385_06380, AU385_06385, AU385_06390, AU385_06395, AU385_06415 -> Glycine betaine transport
dnaA, noc, AU385_02680, AU385_02685, AU385_07720, AU385_08290, AU385_14075, recR, AU385_14085, AU385_19515, AU385_20355 -> Mixed, incl. This domain directs oriented DNA translocation and forms a winged helix structure. Mutated proteins with substitutions in the FtsK gamma DNA-recognition helix are impaired in DNA binding., and Bacterial nucleoid
urtA, urtB, urtC, urtD, urtE, ureA, ureB, ureC, AU385_04925, AU385_04930 -> Mixed, incl. Urease activity, and Branched-chain amino acid transport
urtA, urtB, urtC, urtD, urtE -> Branched-chain amino acid transport, and Branched-chain amino acid transport system / permease component
noc, AU385_02680, AU385_02685, AU385_08290, AU385_20355 -> This domain directs oriented DNA translocation and forms a winged helix structure. Mutated proteins with substitutions in the FtsK gamma DNA-recognition helix are impaired in DNA binding., and Regulation of cell differentiation
AU385_03325, AU385_03330, AU385_03335, AU385_03340, AU385_03345, AU385_03350, AU385_03355, AU385_03360, AU385_03365, AU385_03370, AU385_03375, AU385_03380, AU385_03385, AU385_03390, AU385_03395 -> Mixed, incl. Cysteine biosynthetic process, and Amine transport
AU385_03355, AU385_03360, AU385_03365, AU385_03370, AU385_03375 -> Mixed, incl. Luciferase-like monooxygenase, and Ligand-gated channel activity
AU385_03330, AU385_03335, AU385_03340, AU385_03345, AU385_03350 -> Mixed, incl. Penicillin and cephalosporin biosynthesis, and Haloacid dehalogenase-like hydrolase
AU385_00220, AU385_00225, AU385_00230, AU385_00235, AU385_00240, AU385_00250, AU385_00255, AU385_00260, AU385_01085, AU385_01090, AU385_01095, AU385_01100, AU385_03755, AU385_03760, AU385_03765, AU385_03770, AU385_03775, AU385_03780, AU385_03785, AU385_06590, AU385_08875, AU385_11925, AU385_11930, AU385_12250, AU385_12255, AU385_12260, AU385_12265, AU385_12270, AU385_12275, AU385_12280, AU385_12285, AU385_12290, AU385_12295, AU385_13530, AU385_13535, AU385_13540, AU385_13580, AU385_13585 -> Mixed, incl. ABC-type transporter activity, and Thiosulfate transport
AU385_00220, AU385_00225, AU385_00230, AU385_00235, AU385_00240, AU385_00250, AU385_00255, AU385_00260, AU385_01085, AU385_01090, AU385_01095, AU385_01100, AU385_06590, AU385_08875, AU385_11925, AU385_11930, AU385_12250, AU385_12255, AU385_12260, AU385_12265, AU385_12270, AU385_12275, AU385_12280, AU385_12285, AU385_12290, AU385_12295, AU385_13530, AU385_13535, AU385_13540, AU385_13580, AU385_13585 -> Mixed, incl. Mtb iron assimilation by chelation, and ABC-2 family transporter protein
AU385_00220, AU385_00225, AU385_00230, AU385_00235, AU385_00240, AU385_00250, AU385_00255, AU385_00260, AU385_01085, AU385_01090, AU385_01095, AU385_01100, AU385_06590, AU385_08875, AU385_11925, AU385_11930, AU385_13530, AU385_13535, AU385_13540, AU385_13580, AU385_13585 -> Mixed, incl. Mtb iron assimilation by chelation, and ABC-2 family transporter protein
AU385_00220, AU385_00225, AU385_00230, AU385_00235, AU385_00240, AU385_00250, AU385_00255, AU385_00260, AU385_06590, AU385_08875, AU385_11925, AU385_11930, AU385_13580, AU385_13585 -> Mixed, incl. Mtb iron assimilation by chelation, and ABC-2 family transporter protein
AU385_00220, AU385_00225, AU385_00230, AU385_00235, AU385_00240 -> ABC-2 family transporter protein, and Thiosulfate transport
AU385_06590, AU385_08875, AU385_11925, AU385_11930, AU385_13580, AU385_13585 -> Mixed, incl. Mtb iron assimilation by chelation, and Regulation of pH
AU385_12250, AU385_12255, AU385_12260, AU385_12265, AU385_12270, AU385_12275, AU385_12280, AU385_12285, AU385_12290, AU385_12295 -> Mixed, incl. Biotin-lipoyl like, and NADPH-dependent FMN reductase
AU385_12250, AU385_12255, AU385_12260, AU385_12265, AU385_12270 -> Mixed, incl. ABC-2 family transporter protein, and Helix_turn_helix gluconate operon transcriptional repressor
AU385_12275, AU385_12280, AU385_12285, AU385_12290, AU385_12295 -> Mixed, incl. Biotin-lipoyl like, and NADPH-dependent FMN reductase
AU385_03760, AU385_03765, AU385_03770, AU385_03775, AU385_03780, AU385_03785 -> Mixed, incl. Thiosulfate transport, and Helix-turn-helix domain
AU385_00155, AU385_00160, AU385_00165, AU385_01450, AU385_01455, AU385_01460, AU385_01465, AU385_02565, AU385_02570, AU385_02575, AU385_02580, AU385_02585, AU385_03315, AU385_06645, AU385_06650, AU385_06655, fecE, AU385_06720, btuC, AU385_06730, AU385_06735, AU385_06840, AU385_07285, AU385_07290, AU385_07295, AU385_07300, AU385_07305, AU385_09600, AU385_09605, AU385_09610, AU385_09615, AU385_11630, AU385_18205, AU385_18210, fecD, fecE-2 -> Iron ion homeostasis, and Biosynthesis of siderophore group nonribosomal peptides
AU385_00155, AU385_00160, AU385_00165, AU385_01450, AU385_01455, AU385_01460, AU385_01465, AU385_03315, AU385_06645, AU385_06650, AU385_06655, fecE, AU385_06840, AU385_11630, AU385_18205, AU385_18210, fecD, fecE-2 -> Iron ion homeostasis
AU385_00155, AU385_00160, AU385_00165, AU385_03315, AU385_06645, AU385_06650, AU385_06655, fecE, AU385_06840, AU385_18205, AU385_18210, fecD, fecE-2 -> Iron ion homeostasis
AU385_03315, AU385_06645, AU385_06650, AU385_06655, fecE -> Siderophore-dependent iron import into cell, and Periplasmic binding protein
AU385_01450, AU385_01455, AU385_01460, AU385_01465, AU385_11630 -> Periplasmic binding protein, and ABC 3 transport family
AU385_02565, AU385_02570, AU385_02575, AU385_02580, AU385_02585, AU385_07285, AU385_07290, AU385_07295, AU385_07300, AU385_07305 -> Biosynthesis of siderophore group nonribosomal peptides, and Periplasmic binding protein
AU385_02565, AU385_02570, AU385_02575, AU385_02580, AU385_02585 -> Putative esterase, and Periplasmic binding protein
AU385_07285, AU385_07290, AU385_07295, AU385_07300, AU385_07305 -> Biosynthesis of siderophore group nonribosomal peptides
alr, thiM, thiE, thiD, AU385_06995, AU385_07275, ald, thiT, AU385_10025, AU385_10030, AU385_10035, AU385_10040, AU385_10045, AU385_10050, AU385_10055, AU385_10060, thiD-2, AU385_10925, thiG, thiS, thiO, AU385_10945, tenA, AU385_11610, dat, AU385_12005, thiC, AU385_16900, ecfA, ecfA-2, ecfT, truA -> Mixed, incl. Thiamine-containing compound metabolic process, and Vitamin transport
alr, thiM, thiE, thiD, AU385_06995, ald, thiD-2, AU385_10925, thiG, thiS, thiO, AU385_10945, tenA, dat, AU385_12005, thiC -> Thiamine-containing compound metabolic process
thiM, thiE, thiD, thiD-2, AU385_10925, thiG, thiS, thiO, AU385_10945, tenA, thiC -> Thiamine biosynthetic process
thiM, thiE, thiD, thiD-2, AU385_10945, tenA -> Thiamine biosynthetic process
